S-adenosyl-L-methionine biosynthesis

Organism: Olea europaea var. sylvestris
Source: Oeuropaea_sylvestrisCyc enzyme list, placed on PMN pathways by enzyme name (computationally predicted pathway/genome database)

Identifier: SAM-PWY
Synonyms: S-adenosylmethionine biosynthesis
Pathway class: S-adenosyl-L-methionine Biosynthesis
Part of: L-methionine salvage cycle I (bacteria and plants); L-methionine salvage cycle II (plants)
Linked pathways: L-methionine -> L-methionine biosynthesis I
Evidence in the reference record: experimental

Summary (from the reference record of this pathway):
The biosynthesis of S-adenosylmethionine (SAM), an important methyl donor, is from methionine. The condensation of methionine and ATP results in a positively charged and thus active sulfonium ion in SAM, and consequently the bounded methyl group can be easily transferred to methyl acceptors.

Steps:
1. ATP + L-methionine + H2O => S-adenosyl-L-methionine + phosphate + diphosphate (EC 2.5.1.6; S-ADENMETSYN-RXN)
   enzyme: methionine adenosyltransferase, encoded by Oeu044757.4, Oeu000086.1, Oeu055274.1, Oeu027968.9, Oeu000087.1, Oeu030888.1, Oeu056535.1, Oeu005027.1, Oeu036642.1, Oeu045233.2, Oeu013539.1, Oeu052580.1

Genes (12): Oeu044757.4, Oeu000086.1, Oeu055274.1, Oeu027968.9, Oeu000087.1, Oeu030888.1, Oeu056535.1, Oeu005027.1, Oeu036642.1, Oeu045233.2, Oeu013539.1, Oeu052580.1
